# Valine, leucine and isoleucine degradation - Podospora pseudocomata
KEGG pathway ppsd00280
Organism: Podospora pseudocomata (Eukaryotes > Fungi > Ascomycetes > Sordariomycetes)
The steps and any description are KEGG's general ones. This genome's genes are matched to them by orthology.
Class: Metabolism > Amino acid metabolism

Leucine degradation, leucine => acetoacetate + acetyl-CoA (module M00036, complete in this genome)
(1) L-Leucine <=> 4-Methyl-2-oxopentanoate. L-Leucine + 2-Oxoglutarate <=> 4-Methyl-2-oxopentanoate + L-Glutamate (R01090, EC 2.6.1.42). Catalysed by branched-chain amino acid aminotransferase: QC762_105690 (87904866), QC762_209970 (87907807), BAT2 (87910222).
(2) 4-Methyl-2-oxopentanoate + Enzyme N6-(lipoyl)lysine => [Dihydrolipoyllysine-residue (2-methylpropanoyl)transferase] S-(3-methylbutanoyl)dihydrolipoyllysine. 4-Methyl-2-oxopentanoate + Thiamin diphosphate <=> 3-Methyl-1-hydroxybutyl-ThPP + CO2 (R07601, EC 1.2.4.4). Catalysed by 2-oxoisovalerate dehydrogenase E1 component subunit alpha: QC762_406250 (87909984); 2-oxoisovalerate dehydrogenase E1 component subunit beta: QC762_408840 (87910247). Then: 3-Methyl-1-hydroxybutyl-ThPP + Enzyme N6-(lipoyl)lysine <=> [Dihydrolipoyllysine-residue (2-methylpropanoyl)transferase] S-(3-methylbutanoyl)dihydrolipoyllysine + Thiamin diphosphate (R07602, EC 1.2.4.4). Catalysed by 2-oxoisovalerate dehydrogenase E1 component subunit alpha: QC762_406250; 2-oxoisovalerate dehydrogenase E1 component subunit beta: QC762_408840.
(3) [Dihydrolipoyllysine-residue (2-methylpropanoyl)transferase] S-(3-methylbutanoyl)dihydrolipoyllysine => 3-Methylbutanoyl-CoA + Enzyme N6-(dihydrolipoyl)lysine. 3-Methylbutanoyl-CoA + Enzyme N6-(dihydrolipoyl)lysine <=> CoA + [Dihydrolipoyllysine-residue (2-methylpropanoyl)transferase] S-(3-methylbutanoyl)dihydrolipoyllysine (R04097, EC 2.3.1.168). Catalysed by 2-oxoisovalerate dehydrogenase E2 component (dihydrolipoyl transacylase): QC762_0012650 (87902446).
(4) Enzyme N6-(dihydrolipoyl)lysine => Enzyme N6-(lipoyl)lysine. Enzyme N6-(dihydrolipoyl)lysine + NAD+ <=> Enzyme N6-(lipoyl)lysine + NADH + H+ (R07618, EC 1.8.1.4). Catalysed by dihydrolipoyl dehydrogenase: LPD1 (87910910).
(5) From the product of step 3: 3-Methylbutanoyl-CoA => 3-Methylcrotonyl-CoA. 3-Methylbutanoyl-CoA + FAD <=> 3-Methylcrotonyl-CoA + FADH2 (R04095, EC 1.3.8.4, 1.3.8.7). Catalysed by acyl-CoA dehydrogenase: QC762_116230 (87905942), QC762_210530 (87907859); isovaleryl-CoA dehydrogenase: QC762_120100 (87906352).
(6) 3-Methylcrotonyl-CoA => 3-Methylglutaconyl-CoA. ATP + 3-Methylcrotonyl-CoA + HCO3- <=> ADP + Orthophosphate + 3-Methylglutaconyl-CoA (R04138, EC 6.4.1.4). Catalysed by 3-methylcrotonyl-CoA carboxylase alpha subunit: QC762_115350 (87905860); 3-methylcrotonyl-CoA carboxylase beta subunit: MCCC2 (87906353).
(7) 3-Methylglutaconyl-CoA <=> (S)-3-Hydroxy-3-methylglutaryl-CoA. (S)-3-Hydroxy-3-methylglutaryl-CoA <=> 3-Methylglutaconyl-CoA + H2O (R02085, EC 4.2.1.18). Catalysed by methylglutaconyl-CoA hydratase: QC762_511920 (87911500).
(8) (S)-3-Hydroxy-3-methylglutaryl-CoA => Acetoacetate. (S)-3-Hydroxy-3-methylglutaryl-CoA <=> Acetyl-CoA + Acetoacetate (R01360, EC 4.1.3.4). Catalysed by hydroxymethylglutaryl-CoA lyase: QC762_309520 (87909157).

Further reactions
- 3-Methyl-2-oxobutanoic acid + Thiamin diphosphate => 2-Methyl-1-hydroxypropyl-ThPP. 3-Methyl-2-oxobutanoic acid + Thiamin diphosphate <=> 2-Methyl-1-hydroxypropyl-ThPP + CO2 (R07599, EC 1.2.4.4). Catalysed by 2-oxoisovalerate dehydrogenase E1 component subunit alpha: QC762_406250; 2-oxoisovalerate dehydrogenase E1 component subunit beta: QC762_408840.
- 2-Methyl-1-hydroxypropyl-ThPP + Enzyme N6-(lipoyl)lysine <=> [Dihydrolipoyllysine-residue (2-methylpropanoyl)transferase] S-(2-methylpropanoyl)dihydrolipoyllysine + Thiamin diphosphate (R07600, EC 1.2.4.4). Catalysed by 2-oxoisovalerate dehydrogenase E1 component subunit alpha: QC762_406250; 2-oxoisovalerate dehydrogenase E1 component subunit beta: QC762_408840.
- (S)-3-Methyl-2-oxopentanoic acid + Thiamin diphosphate => 2-Methyl-1-hydroxybutyl-ThPP. (S)-3-Methyl-2-oxopentanoic acid + Thiamin diphosphate <=> 2-Methyl-1-hydroxybutyl-ThPP + CO2 (R07603, EC 1.2.4.4). Catalysed by 2-oxoisovalerate dehydrogenase E1 component subunit alpha: QC762_406250; 2-oxoisovalerate dehydrogenase E1 component subunit beta: QC762_408840.
- Enzyme N6-(lipoyl)lysine + 2-Methyl-1-hydroxybutyl-ThPP => [Dihydrolipoyllysine-residue (2-methylpropanoyl)transferase] S-(2-methylbutanoyl)dihydrolipoyllysine + Thiamin diphosphate. 2-Methyl-1-hydroxybutyl-ThPP + Enzyme N6-(lipoyl)lysine <=> [Dihydrolipoyllysine-residue (2-methylpropanoyl)transferase] S-(2-methylbutanoyl)dihydrolipoyllysine + Thiamin diphosphate (R07604, EC 1.2.4.4). Catalysed by 2-oxoisovalerate dehydrogenase E1 component subunit alpha: QC762_406250; 2-oxoisovalerate dehydrogenase E1 component subunit beta: QC762_408840.
- [Dihydrolipoyllysine-residue (2-methylpropanoyl)transferase] S-(2-methylbutanoyl)dihydrolipoyllysine => (S)-2-Methylbutanoyl-CoA + Enzyme N6-(dihydrolipoyl)lysine. (S)-2-Methylbutanoyl-CoA + Enzyme N6-(dihydrolipoyl)lysine <=> CoA + [Dihydrolipoyllysine-residue (2-methylpropanoyl)transferase] S-(2-methylbutanoyl)dihydrolipoyllysine (R03174, EC 2.3.1.168). Catalysed by 2-oxoisovalerate dehydrogenase E2 component (dihydrolipoyl transacylase): QC762_0012650.
- (S)-2-Methylbutanoyl-CoA => 2-Methylbut-2-enoyl-CoA. (S)-2-Methylbutanoyl-CoA + Acceptor <=> 2-Methylbut-2-enoyl-CoA + Reduced acceptor (R03172, EC 1.3.8.5, 1.3.8.7). Catalysed by acyl-CoA dehydrogenase: QC762_116230, QC762_210530; short-chain 2-methylacyl-CoA dehydrogenase: QC762_608420 (87912425).
- 2-Methylbut-2-enoyl-CoA => (2S,3S)-3-Hydroxy-2-methylbutanoyl-CoA. (2S,3S)-3-Hydroxy-2-methylbutanoyl-CoA <=> 2-Methylbut-2-enoyl-CoA + H2O (R04204, EC 4.2.1.17). Catalysed by enoyl-CoA hydratase: QC762_600075 (87911609), QC762_710210 (87913774).
- 2-Methylacetoacetyl-CoA => Propanoyl-CoA + Acetyl-CoA. Propanoyl-CoA + Acetyl-CoA <=> CoA + 2-Methylacetoacetyl-CoA (R00927, EC 2.3.1.16). Catalysed by acetyl-CoA acyltransferase 1: QC762_0065760 (87903339), POT1 (87903352), QC762_300540 (87908276).
- Acetyl-CoA <=> Acetoacetyl-CoA. 2 Acetyl-CoA <=> CoA + Acetoacetyl-CoA (R00238, EC 2.3.1.16, 2.3.1.9). Catalysed by acetyl-CoA C-acetyltransferase: ERG10 (87905227), QC762_601590 (87911765); acetyl-CoA acyltransferase 1: QC762_0065760, POT1, QC762_300540.
- Acetyl-CoA + Acetoacetyl-CoA => (S)-3-Hydroxy-3-methylglutaryl-CoA. (S)-3-Hydroxy-3-methylglutaryl-CoA + CoA <=> Acetyl-CoA + H2O + Acetoacetyl-CoA (R01978, EC 2.3.3.10). Catalysed by hydroxymethylglutaryl-CoA synthase: ERG13 (87910190).
- [Dihydrolipoyllysine-residue (2-methylpropanoyl)transferase] S-(2-methylpropanoyl)dihydrolipoyllysine => 2-Methylpropanoyl-CoA + Enzyme N6-(dihydrolipoyl)lysine. 2-Methylpropanoyl-CoA + Enzyme N6-(dihydrolipoyl)lysine <=> CoA + [Dihydrolipoyllysine-residue (2-methylpropanoyl)transferase] S-(2-methylpropanoyl)dihydrolipoyllysine (R02662, EC 2.3.1.168). Catalysed by 2-oxoisovalerate dehydrogenase E2 component (dihydrolipoyl transacylase): QC762_0012650.
- 2-Methylpropanoyl-CoA => 2-Methylprop-2-enoyl-CoA. 2-Methylpropanoyl-CoA + Acceptor <=> 2-Methylprop-2-enoyl-CoA + Reduced acceptor (R02661, EC 1.3.8.5, 1.3.8.7). Catalysed by acyl-CoA dehydrogenase: QC762_116230, QC762_210530; short-chain 2-methylacyl-CoA dehydrogenase: QC762_608420.
- 2-Methylprop-2-enoyl-CoA => (S)-3-Hydroxyisobutyryl-CoA. 2-Methylprop-2-enoyl-CoA + H2O <=> (S)-3-Hydroxyisobutyryl-CoA (R04224, EC 4.2.1.17). Catalysed by enoyl-CoA hydratase: QC762_600075, QC762_710210.
- (S)-3-Hydroxyisobutyryl-CoA => (S)-3-Hydroxyisobutyrate. (S)-3-Hydroxyisobutyryl-CoA + H2O <=> CoA + (S)-3-Hydroxyisobutyrate (R05064, EC 3.1.2.4). Catalysed by 3-hydroxyisobutyryl-CoA hydrolase: EHD3 (87907960).
- (S)-3-Hydroxyisobutyrate <=> (S)-Methylmalonate semialdehyde. (S)-3-Hydroxyisobutyrate + NAD+ <=> (S)-Methylmalonate semialdehyde + NADH + H+ (R05066, EC 1.1.1.31). Catalysed by 3-hydroxyisobutyrate dehydrogenase: QC762_600995 (87911702); 3-hydroxyisobutyrate/3-hydroxypropionate dehydrogenase: QC762_001090 (87902414), QC762_001140 (87902421), QC762_608640 (87912447).
- (S)-Methylmalonate semialdehyde => Methylmalonate. (S)-Methylmalonate semialdehyde + NAD+ + H2O <=> Methylmalonate + NADH + H+ (R03869, EC 1.2.1.3). Catalysed by aldehyde dehydrogenase (NAD+): ALD2 (87904091), QC762_404550 (87909820), ALD5 (87912100).
- Methylmalonate => (R)-Methylmalonyl-CoA. Methylmalonate + CoA + ATP <=> (R)-Methylmalonyl-CoA + AMP + Diphosphate (R03383, EC 6.2.1.-). Catalysed by malonyl-CoA/methylmalonyl-CoA synthetase: QC762_102690 (87904564).
- 3-Methylcrotonyl-CoA <=> 3-Hydroxyisovaleryl-CoA. 3-Hydroxyisovaleryl-CoA <=> 3-Methylcrotonyl-CoA + H2O (R04137, EC 4.2.1.17). Catalysed by enoyl-CoA hydratase: QC762_600075, QC762_710210.
- Acetoacetate <=> Acetoacetyl-CoA. Succinyl-CoA + Acetoacetate <=> Succinate + Acetoacetyl-CoA (R00410, EC 2.8.3.5). Catalysed by 3-oxoacid CoA-transferase: QC762_503830 (87910706), QC762_508230 (87911143).
- Acetoacetate => Acetoacetyl-CoA. ATP + Acetoacetate + CoA <=> AMP + Diphosphate + Acetoacetyl-CoA (R01357, EC 6.2.1.16). Catalysed by acetoacetyl-CoA synthetase: QC762_208630 (87907678), QC762_706860 (87913438).
- L-Valine <=> 3-Methyl-2-oxobutanoic acid. L-Valine + 2-Oxoglutarate <=> 3-Methyl-2-oxobutanoic acid + L-Glutamate (R01214, EC 2.6.1.42). Catalysed by branched-chain amino acid aminotransferase: QC762_105690, QC762_209970, BAT2.
- 2-Methyl-3-oxopropanoate => Propanoyl-CoA. 2-Methyl-3-oxopropanoate + CoA + NAD+ <=> Propanoyl-CoA + CO2 + NADH + H+ (R00922, EC 1.2.1.27). Catalysed by malonate-semialdehyde dehydrogenase (acetylating) / methylmalonate-semialdehyde dehydrogenase: ALD6 (87905080).
- L-Isoleucine <=> (S)-3-Methyl-2-oxopentanoic acid. L-Isoleucine + 2-Oxoglutarate <=> (S)-3-Methyl-2-oxopentanoic acid + L-Glutamate (R02199, EC 2.6.1.42). Catalysed by branched-chain amino acid aminotransferase: QC762_105690, QC762_209970, BAT2.
- L-3-Aminoisobutanoate <=> (S)-Methylmalonate semialdehyde. L-3-Aminoisobutanoate + 2-Oxoglutarate <=> (S)-Methylmalonate semialdehyde + L-Glutamate (R04188, EC 2.6.1.22). Catalysed by 4-aminobutyrate aminotransferase / (S)-3-amino-2-methylpropionate transaminase: UGA1 (87913519).

Modules complete in this genome
- Leucine degradation, leucine => acetoacetate + acetyl-CoA (M00036)
